RNA polymerase - Moritella yayanosii
KEGG pathway mya03020
Organism: Moritella yayanosii (Prokaryotes > Bacteria > other Gammaproteobacteria > Moritella)
The steps and any description are KEGG's general ones. This genome's genes are matched to them by orthology.
Class: Genetic Information Processing > Transcription

Genes
  rpoB (MORIYA_2746): DNA-directed RNA polymerase beta chain (Transcriptase beta chain) (RNA polymerase beta subunit) [K03043; EC 2.7.7.6]
  rpoC (MORIYA_2745): DNA-directed RNA polymerase beta' chain (Transcriptase beta' chain) (RNA polymerase beta' subunit) [K03046; EC 2.7.7.6]
  rpoA (MORIYA_2806): RNA polymerase, alpha subunit [K03040; EC 2.7.7.6]
  rpoZ (MORIYA_3095): RNA polymerase, omega subunit [K03060; EC 2.7.7.6]
